Chromatin organisation > post-translational histone modification > histone acetylation > NuA4 histone acetyltransferase complex > module shared with NuA4/SWR1 complexes
Erigeron canadensis, MapMan bin assignment (PLAZA 5.0)

Identifier: 12.3.1.1.5
Parent bin: Chromatin organisation > post-translational histone modification > histone acetylation > NuA4 histone acetyltransferase complex
Child terms with annotated genes: Chromatin organisation > post-translational histone modification > histone acetylation > NuA4 histone acetyltransferase complex > module shared with NuA4/SWR1 complexes > component ARP4 (1); Chromatin organisation > post-translational histone modification > histone acetylation > NuA4 histone acetyltransferase complex > module shared with NuA4/SWR1 complexes > component YAF9 (2); Chromatin organisation > post-translational histone modification > histone acetylation > NuA4 histone acetyltransferase complex > module shared with NuA4/SWR1 complexes > recruitment factor component SWC4 (1)

Chromatin organisation > post-translational histone modification > histone acetylation > NuA4 histone acetyltransferase complex > module shared with NuA4/SWR1 complexes > component ARP4 (1):
ECA236G4399

Chromatin organisation > post-translational histone modification > histone acetylation > NuA4 histone acetyltransferase complex > module shared with NuA4/SWR1 complexes > component YAF9 (2):
ECA238G4783 ECA233G2875

Chromatin organisation > post-translational histone modification > histone acetylation > NuA4 histone acetyltransferase complex > module shared with NuA4/SWR1 complexes > recruitment factor component SWC4 (1):
ECA236G0429
